Organism: Thelohanellus kitauei. Proteins placed by automatic annotation (unreviewed entries).

Member: tRNA carboxymethyluridine synthase (EC 2.3.1.311). Genes: RF11_13961 (A0A0C2I709), RF11_00806 (A0A0C2IEV2), RF11_13962 (A0A0C2M9I8)
  uridine(34) in tRNA + acetyl-CoA + S-adenosyl-L-methionine + H2O = 5-(carboxymethyl)uridine(34) in tRNA + 5'-deoxyadenosine + L-methionine + CoA + 2 H(+) [RHEA:61020]
Other members. Genes: RF11_12511 (A0A0C2J5Y2), RF11_12510 (A0A0C2JUU6), RF11_12512 (A0A0C2NA01)

Pathway: 5-methoxycarbonylmethyl-2-thiouridine-tRNA biosynthesis (trna modification) in Thelohanellus kitauei.
